Protein modification > phosphorylation > TKL protein kinase superfamily > protein kinase (LRR-II)
Lupinus albus, MapMan bin assignment (PLAZA 5.0)

Identifier: 18.4.1.2
Parent bin: Protein modification > phosphorylation > TKL protein kinase superfamily

Genes assigned to this bin (20):
- Lalb_Chr02g0141701
- Lalb_Chr02g0158531
- Lalb_Chr05g0216701
- Lalb_Chr06g0161891
- Lalb_Chr07g0180001
- Lalb_Chr07g0185211
- Lalb_Chr07g0189481
- Lalb_Chr10g0092451
- Lalb_Chr10g0099441
- Lalb_Chr11g0075411
- Lalb_Chr12g0202871
- Lalb_Chr12g0203911
- Lalb_Chr13g0296791
- Lalb_Chr13g0300641
- Lalb_Chr15g0090511
- Lalb_Chr16g0382121
- Lalb_Chr17g0341681
- Lalb_Chr18g0054661
- Lalb_Chr18g0060621
- Lalb_Chr21g0305661
